Organism: Micromonospora deserti. Proteins placed by automatic annotation (unreviewed entries).

Member. Genes: C1I99_31100 (A0A2W2CC04)
  a CDP-1,2-diacyl-sn-glycerol + 1D-myo-inositol 3-phosphate = a 1,2-diacyl-sn-glycero-3-phospho-(1D-myo-inositol-3-phosphate) + CMP + H(+) [RHEA:60504]
  1,2-di-(9Z-octadecenoyl)-sn-glycero-3-cytidine-5'-diphosphate + 1D-myo-inositol 3-phosphate = 1,2-di-(9Z-octadecenoyl)-sn-glycero-3-phospho-(1D-myo-inositol-3-phosphate) + CMP + H(+) [RHEA:61216]

Pathway: phosphatidylinositol phosphate biosynthesis (phospholipid metabolism) in Micromonospora deserti.
